L-kynurenine degradation in Nocardioides cavernae

Class: Amino-acid degradation. Proteins placed by automatic annotation (unreviewed entries).

Sub-pathway: L-alanine and anthranilate from L-kynurenine
Step 1 of 1: kynureninase (EC 3.7.1.3). Genes: F4692_000163 (A0A7Y9GZ74)
  3-hydroxy-L-kynurenine + H2O = 3-hydroxyanthranilate + L-alanine + H(+) [RHEA:25143]
  L-kynurenine + H2O = anthranilate + L-alanine + H(+) [RHEA:16813]
